Path2Models BMID000000141562: Histidine metabolism
Organism: Burkholderia sp. (strain CCGE1003)
19 reactions and 51 genes.
The model assigns no subsystems; reactions are grouped by the KEGG pathway of their KEGG reaction, so a group may be only a fragment of its pathway. Arrows are two-way because the pipeline did not curate directions.

1. 4-imidazolone-5-propanoate amidohydrolase (MNXR55662_i), EC 3.5.2.7
   H(+) + H2O + 4-Imidazolone-5-propanoate <=> H(+) + N-formimidoyl-L-glutamate(1-)  (intracellular)
   Genes: BC1003_2182 or MetaCyc_GBXV_2208_MONOMER

2. N-Formimino-L-glutamate iminohydrolase (MNXR2274_i), EC 3.5.3.13
   H2O + N-formimidoyl-L-glutamate(1-) <=> N-formyl-L-glutamate(2-) + NH4(+)  (intracellular)
   Genes: BC1003_2181 or MetaCyc_GBXV_2207_MONOMER

3. N-Formyl-L-glutamate amidohydrolase (MNXR31971_i), EC 3.5.1.68
   formate + L-glutamate <=> N-formyl-L-glutamate(2-) + H2O  (intracellular)
   Genes: BC1003_2180 or BC1003_6042 or MetaCyc_GBXV_6117_MONOMER or MetaCyc_GBXV_6127_MONOMER or MetaCyc_GBXV_2206_MONOMER

4. L-histidine ammonia-lyase (urocanate-forming) (MNXR2963_i), EC 4.3.1.3
   NH4(+) + trans-urocanate <=> L-histidine zwitterion  (intracellular)
   Genes: BC1003_2186 or BC1003_2655 or BC1003_5667 or MetaCyc_GBXV_5747_MONOMER or MetaCyc_GBXV_2212_MONOMER or MetaCyc_GBXV_2699_MONOMER

5. L-histidinal:NAD+ oxidoreductase (MNXR59227_i), EC 1.1.1.23
   H2O + L-histidinal + NAD(+) <=> 2 H(+) + NADH(2-) + L-histidine zwitterion  (intracellular)
   Genes: BC1003_3160 or MetaCyc_GBXV_3219_MONOMER

6. Imidazole acetaldehyde:NAD+ oxidoreductase (MNXR3098_i), EC 1.2.1.3
   2 H(+) + NADH(2-) + imidazole-4-acetate <=> imidazole-4-acetaldehyde + H2O + NAD(+)  (intracellular)
   Genes: BC1003_0049 or BC1003_0925 or BC1003_1806 or BC1003_2073 or BC1003_3511 or BC1003_4170 or BC1003_4336 or BC1003_4459 or BC1003_5011

7. L-Histidinol:NAD+ oxidoreductase (MNXR58251_i), EC 1.1.1.23
   H(+) + NADH(2-) + L-histidinal <=> L-histidinol(1+) + NAD(+)  (intracellular)
   Genes: BC1003_3160 or MetaCyc_GBXV_3219_MONOMER

8. L-Histidinol-phosphate phosphohydrolase (MNXR2969_i), EC 3.1.3.15
   L-histidinol(1+) + phosphate <=> L-histidinol phosphate(1-) + H2O  (intracellular)
   Genes: MetaCyc_GBXV_412_MONOMER

9. 5-Amino-2-oxopentanoate:2-oxoglutarate aminotransferase (MNXR31722_i), EC 2.6.1.9
   3-(imidazol-4-yl)-2-oxopropyl phosphate(2-) + L-glutamate <=> L-histidinol phosphate(1-) + 2-oxoglutarate  (intracellular)
   Genes: BC1003_0308 or BC1003_2604 or BC1003_3159 or MetaCyc_GBXV_311_MONOMER or MetaCyc_GBXV_2647_MONOMER or MetaCyc_GBXV_3218_MONOMER

10. R00270 (MNXR14553_i)
   H(+) + H2O + 4-oxoglutaramate <=> H(+) + NH4(+) + 2-oxoglutarate  (intracellular)

11. N-Formimino-L-glutamate formiminohydrolase (MNXR33152_i), EC 3.5.3.8
   H2O + N-formimidoyl-L-glutamate(1-) <=> formamide + L-glutamate  (intracellular)
   Genes: MetaCyc_GBXV_905_MONOMER

12. R04558 (MNXR31741_i), EC 2.4.2.-, 4.1.3.-
   H(+) + D-erythro-1-(imidazol-4-yl)glycerol 3-phosphate(2-) + 5-amino-1-(5-phospho-D-ribosyl)imidazole-4-carboxamide(2-) + L-glutamate <=> 5-[(5-phospho-1-deoxy-D-ribulos-1-ylimino)methylamino]-1-(5-phospho-D-ribosyl)imidazole-4-carboxamide + L-glutamine zwitterion  (intracellular)
   Genes: BC1003_3154 or BC1003_3156 or MetaCyc_GBXV_3213_MONOMER

13. N-(5'-Phospho-D-ribosylformimino)-5-amino-1- (5''-phospho-D-ribosyl)-4-imidazolecarboxamide ketol-isomerase (MNXR4439_i), EC 5.3.1.16
   1-(5-phospho-D-ribosyl)-5-[(5-phospho-D-ribosylamino)methylideneamino]imidazole-4-carboxamide(4-) <=> 5-[(5-phospho-1-deoxy-D-ribulos-1-ylimino)methylamino]-1-(5-phospho-D-ribosyl)imidazole-4-carboxamide  (intracellular)
   Genes: BC1003_3155 or BC1003_5432 or MetaCyc_GBXV_3214_MONOMER

14. 4,5-Dihydro-4-oxo-5-imidazolepropanoate hydro-lyase (MNXR56038_i), EC 4.2.1.49
   H(+) + 4-Imidazolone-5-propanoate <=> H(+) + H2O + trans-urocanate  (intracellular)
   Genes: BC1003_2184 or MetaCyc_GBXV_2210_MONOMER

15. 1-(5-phospho-D-ribosyl)-ATP:diphosphate phospho-alpha-D-ribosyl-transferase (MNXR55088_i), EC 2.4.2.17
   ATP + 5-phosphoribosyl diphosphate <=> diphosphate(3-) + 1-(5-phospho-D-ribosyl)-ATP  (intracellular)
   Genes: BC1003_1214 or BC1003_3161 or MetaCyc_GBXV_3220_MONOMER

16. Phosphoribosyl-ATP pyrophosphohydrolase (MNXR4426_i), EC 3.6.1.31
   H(+) + diphosphate(3-) + 1-(5-phosphoribosyl)-5'-AMP <=> 1-(5-phospho-D-ribosyl)-ATP + H2O  (intracellular)
   Genes: BC1003_3152 or MetaCyc_GBXV_3211_MONOMER

17. D-erythro-1-(Imidazol-4-yl)glycerol 3-phosphate hydro-lyase (MNXR3090_i), EC 4.2.1.19
   3-(imidazol-4-yl)-2-oxopropyl phosphate(2-) + H2O <=> D-erythro-1-(imidazol-4-yl)glycerol 3-phosphate(2-)  (intracellular)
   Genes: BC1003_3158 or MetaCyc_GBXV_3217_MONOMER

18. 1-(5-phospho-D-ribosyl)-AMP 1,6-hydrolase (MNXR4424_i), EC 3.5.4.19
   1-(5-phospho-D-ribosyl)-5-[(5-phospho-D-ribosylamino)methylideneamino]imidazole-4-carboxamide(4-) <=> 1-(5-phosphoribosyl)-5'-AMP + H2O  (intracellular)
   Genes: BC1003_3153 or MetaCyc_GBXV_3212_MONOMER

19. R04282 (MNXR59621_i)
   H(+) + H2O + 4-Imidazolone-5-propanoate <=> H(+) + formyl-isoglutamine  (intracellular)

Genes: BC1003_2181, MetaCyc_GBXV_2207_MONOMER, BC1003_2180, BC1003_6042, MetaCyc_GBXV_6117_MONOMER, MetaCyc_GBXV_6127_MONOMER, MetaCyc_GBXV_2206_MONOMER, BC1003_2182, MetaCyc_GBXV_2208_MONOMER, BC1003_2184, MetaCyc_GBXV_2210_MONOMER, BC1003_2186, BC1003_2655, BC1003_5667, MetaCyc_GBXV_5747_MONOMER, MetaCyc_GBXV_2212_MONOMER, MetaCyc_GBXV_2699_MONOMER, BC1003_0049, BC1003_0925, BC1003_1806, BC1003_2073, BC1003_3511, BC1003_4170, BC1003_4336, BC1003_4459, BC1003_5011, BC1003_1214, BC1003_3161, MetaCyc_GBXV_3220_MONOMER, BC1003_3160, MetaCyc_GBXV_3219_MONOMER, BC1003_0308, BC1003_2604, BC1003_3159, MetaCyc_GBXV_311_MONOMER, MetaCyc_GBXV_2647_MONOMER, MetaCyc_GBXV_3218_MONOMER, BC1003_3158, MetaCyc_GBXV_3217_MONOMER, BC1003_3155, BC1003_5432, MetaCyc_GBXV_3214_MONOMER, BC1003_3153, MetaCyc_GBXV_3212_MONOMER, BC1003_3152, MetaCyc_GBXV_3211_MONOMER, BC1003_3154, BC1003_3156, MetaCyc_GBXV_3213_MONOMER, MetaCyc_GBXV_905_MONOMER, MetaCyc_GBXV_412_MONOMER